Sphingolipid metabolism in Malurus elegans

Class: Lipid metabolism. Proteins placed by automatic annotation (unreviewed entries).

Member: sphingomyelin phosphodiesterase (EC 3.1.4.12). Genes: Smpd3 (MALELE_R12480, A0A7K6G8W0)
  a sphingomyelin + H2O = phosphocholine + an N-acylsphing-4-enine + H(+) [RHEA:19253]
  an N-(acyl)-sphingosylphosphocholine + H2O = an N-acyl-sphingoid base + phosphocholine + H(+) [RHEA:45300]
  1-hexadecanoyl-sn-glycero-3-phosphocholine + H2O = 1-hexadecanoyl-sn-glycerol + phosphocholine + H(+) [RHEA:41119]
  1-O-octadecyl-sn-glycero-3-phosphocholine + H2O = 1-O-octadecyl-sn-glycerol + phosphocholine + H(+) [RHEA:39923]
  a sphingosylphosphocholine + H2O = a sphingoid base + phosphocholine + H(+) [RHEA:45296]
  N-(hexadecanoyl)-sphing-4-enine-1-phosphocholine + H2O = N-hexadecanoylsphing-4-enine + phosphocholine + H(+) [RHEA:45644]
  N-(15Z-tetracosenoyl)sphing-4-enine-1-phosphocholine + H2O = N-(15Z-tetracosenoyl)-sphing-4-enine + phosphocholine + H(+) [RHEA:45320]
  N-(tetracosanoyl)-sphing-4-enine-1-phosphocholine + H2O = N-tetracosanoyl-sphing-4-enine + phosphocholine + H(+) [RHEA:45324]
Member: ceramidase (EC 3.5.1.23). Genes: Acer2 (MALELE_R09712, A0A7K6GHV8), Acer3 (MALELE_R07774, A0A7K6GTA7), Acer1 (MALELE_R05368, A0A7K6H227)
  an N-acylsphing-4-enine + H2O = sphing-4-enine + a fatty acid [RHEA:20856]
  N-(9Z-octadecenoyl)-sphing-4-enine + H2O = sphing-4-enine + (9Z)-octadecenoate [RHEA:41299]
  an N-acylsphinganine + H2O = sphinganine + a fatty acid [RHEA:33551]
Member. Genes: Cers6 (MALELE_R00200, A0A7K6G624), Cers4 (MALELE_R13584, A0A7K6GKJ6), Cers5 (MALELE_R02134, A0A7K6GRN9), Cers2 (MALELE_R11076, A0A7K6GW05), Cers3 (MALELE_R09136, A0A7K6H355)
  sphinganine + octadecanoyl-CoA = N-(octadecanoyl)-sphinganine + CoA + H(+) [RHEA:36547]
Member. Genes: Ugcg (MALELE_R12981, A0A7K6GMN8)
  UDP-alpha-D-xylose + an N-acylsphing-4-enine = a beta-D-xylosyl-(1<->1')-N-acylsphing-4-enine + UDP + H(+) [RHEA:70243]
  N-(9Z-octadecenoyl)-sphing-4-enine + UDP-alpha-D-xylose = beta-D-xylosyl-(1<->1')-N-(9Z-octadecenoyl)-sphing-4-enine + UDP + H(+) [RHEA:70247]
Other members. Genes: Sptssa (MALELE_R03259, A0A7K6GE57), Sptssb_0 (MALELE_R05291, A0A7K6GHT4), Sptssb_1 (MALELE_R09272, A0A7K6GI29)
